Organism: Ceratocystis platani. Proteins placed by automatic annotation (unreviewed entries).

Member: glycine hydroxymethyltransferase (EC 2.1.2.1). Genes: for (CFO_g3853, A0A0F8CSS9), CFO_g624 (A0A0F8DM86)
  (6R)-5,10-methylene-5,6,7,8-tetrahydrofolate + glycine + H2O = (6S)-5,6,7,8-tetrahydrofolate + L-serine [RHEA:15481]
Member: formate--tetrahydrofolate ligase (EC 6.3.4.3). Genes: MIS1 (CFO_g2719, A0A0F8B429)
  (6S)-5,6,7,8-tetrahydrofolate + formate + ATP = (6R)-10-formyltetrahydrofolate + ADP + phosphate [RHEA:20221]
Other members. Genes: met9 (CFO_g33, A0A0F8B9D3), met11 (CFO_g3475, A0A0F8CU08)

Pathway: tetrahydrofolate interconversion (one-carbon metabolism) in Ceratocystis platani.
